One subsystem of Gemmobacter-aquarius (paromita98/RECONSTRUCTION-OF-GENOME-SCALE-METABOLIC-MODEL), a genome-scale metabolic model of Paragemmobacter aquarius: 4 reactions.

1. Sulfur:oxygen oxidoreductase, EC 1.13.11.18
   H2O + O2 + S => H+ + Sulfite  (cytosol)

2. thiosulfate:cyanide sulfurtranserase, EC 2.8.1.1
   HCN + H2S2O3 => H+ + Sulfite + Thiocyanate  (cytosol)

3. S-sulfanylglutathione:oxygen oxidoreductase, EC 1.13.11.18
   H2O + O2 + S-Sulfanylglutathione => 2 H+ + GSH + Sulfite  (cytosol)

4. R08677, EC 1.13.11.18
   H+ + GSH + S <=> S-Sulfanylglutathione  (cytosol)

Subsystem: sulfide oxidation IV (metazoa)